Organism: Frigoriglobus tundricola. Proteins placed by automatic annotation (unreviewed entries).

Sub-pathway: chorismate from D-erythrose 4-phosphate and phosphoenolpyruvate
Step 2 of 7: 3-dehydroquinate synthase (EC 4.2.3.4). Genes: aroB (FTUN_6616, A0A6M5Z044)
  7-phospho-2-dehydro-3-deoxy-D-arabino-heptonate = 3-dehydroquinate + phosphate [RHEA:21968]
Step 4 of 7: shikimate dehydrogenase (NADP(+)) (EC 1.1.1.25). Genes: aroE (FTUN_6765, A0A6M5YYX6)
  shikimate + NADP(+) = 3-dehydroshikimate + NADPH + H(+) [RHEA:17737]
Step 5 of 7: shikimate kinase (EC 2.7.1.71). Genes: aroK (FTUN_6766, A0A6M5Z0B3)
  shikimate + ATP = 3-phosphoshikimate + ADP + H(+) [RHEA:13121]
Step 6 of 7: 3-phosphoshikimate 1-carboxyvinyltransferase (EC 2.5.1.19). Genes: aroA (FTUN_0905, A0A6M5YH64)
  3-phosphoshikimate + phosphoenolpyruvate = 5-O-(1-carboxyvinyl)-3-phosphoshikimate + phosphate [RHEA:21256]
Step 7 of 7: chorismate synthase (EC 4.2.3.5). Genes: aroC (FTUN_2784, A0A6M5YQJ1)
  5-O-(1-carboxyvinyl)-3-phosphoshikimate = chorismate + phosphate [RHEA:21020]

Pathway: chorismate biosynthesis (metabolic intermediate biosynthesis) in Frigoriglobus tundricola.
